Target: POU5F1
Organism: Homo sapiens
Evidence: text mining, prediction, high-throughput screens or automatic expansion of pathway diagrams; not curated as such by hand
Identifier: Q01860
Protein name: POU domain, class 5, transcription factor 1

Text-mined or predicted regulation:
1. CD274 (Programmed cell death 1 ligand 1) acts on POU5F1 [REACH; PMID 33428807]
2. CRX (Cone-rod homeobox protein) represses transcription of POU5F1 [GEREDB; PMID 18172122, 19850845]
3. GABPA (GA-binding protein alpha chain) induces transcription of POU5F1 [GEREDB; PMID 17194449]
4. KLF4 (Krueppel-like factor 4) induces transcription of POU5F1 [GEREDB; PMID 20689077]
5. MYBL2 (Myb-related protein B) induces transcription of POU5F1 [GEREDB; PMID 18575582]
6. POU3F4 (POU domain, class 3, transcription factor 4) represses transcription of POU5F1 [GEREDB; PMID 7678695]
7. RARG (Retinoic acid receptor gamma) represses transcription of POU5F1 [GEREDB; PMID 17442571]
8. SOX17 (Transcription factor SOX-17) induces transcription of POU5F1 [GEREDB; PMID 17515932]
9. SOX3 (Transcription factor SOX-3) represses transcription of POU5F1 [GEREDB; PMID 15893302]
10. STAT3 (Signal transducer and activator of transcription 3) induces transcription of POU5F1 [GEREDB; PMID 20132009]
11. Transcription factors without a cited paper, each regulates transcription of POU5F1: AR, CEBPB [RegNetwork, TRED, DoRothEA confidence D]; EGR1, ESR1, FOS, FOXP1, HNF4A, STAT1 [PAZAR, DoRothEA confidence D]; NFYB [ReMap, DoRothEA confidence D]; SMAD3 [IntAct, DoRothEA confidence D]
12. Phosphorylation at Thr235 by CD274 [REACH; PMID 33428807]